MapMan bin: Photosynthesis > photophosphorylation > ATP synthase complex > assembly
Species: Davidia involucrata
Database: MapMan bin assignment (PLAZA 5.0)
Identifier: 1.1.9.3
Parent bin: Photosynthesis > photophosphorylation > ATP synthase complex
Child terms with annotated genes: Photosynthesis > photophosphorylation > ATP synthase complex > assembly > assembly factor (CGL160) (1); Photosynthesis > photophosphorylation > ATP synthase complex > assembly > assembly factor (BFA1) (2); Photosynthesis > photophosphorylation > ATP synthase complex > assembly > assembly factor (BFA3) (1)

Photosynthesis > photophosphorylation > ATP synthase complex > assembly > assembly factor (CGL160) (1):
- Dinv15443

Photosynthesis > photophosphorylation > ATP synthase complex > assembly > assembly factor (BFA1) (2):
- Dinv11496
- Dinv33795

Photosynthesis > photophosphorylation > ATP synthase complex > assembly > assembly factor (BFA3) (1):
- Dinv23475
